Path2Models BMID000000142524: Chlorocyclohexane and chlorobenzene degradation
Organism: Erwinia pyrifoliae (strain DSM 12163 / CIP 106111 / Ep16/96)
6 reactions and 1 gene.
The model assigns no subsystems; reactions are grouped by the KEGG pathway of their KEGG reaction, so a group may be only a fragment of its pathway. Arrows are two-way because the pipeline did not curate directions.

reaction | equation | compartment | EC | gene rule | PMID
MNXR60298_i: 4-carboxymethylenebut-2-en-4-olide lactonohydrolase | H2O + trans-dienelactone <-> H(+) + maleylacetate | intracellular | 3.1.1.45 | EPYR_00229 | -
MNXR10798_i: 4-Carboxymethylenebut-2-en-4-olide lactonohydrolase | H2O + 4-carboxylatomethylenebut-2-en-4-olide <-> H(+) + maleylacetate | intracellular | 3.1.1.45 | EPYR_00229 | -
MNXR60296_i: 4-carboxymethylenebut-2-en-4-olide lactonohydrolase | H2O + 2,5-dichloro-trans-dienelactone <-> H(+) + 2,5-dichloro-4-oxohex-2-enedioate(2-) | intracellular | 3.1.1.45 | EPYR_00229 | -
MNXR16163_i: R05511 | H2O + cis-2-chloro-4-carboxylatomethylenebut-2-en-1,4-olide <-> H(+) + 2-chloromaleylacetate | intracellular | 3.1.1.45 | EPYR_00229 | -
MNXR41907_i: Protoanemonin lactonohydrolase | H2O + protoanemonin <-> H(+) + cis-Acetylacrylate | intracellular | 3.1.1.45 | EPYR_00229 | -
MNXR61046_i: 2,3,5-trichlorodienelactone lactonohydrolase | H2O + 2,3,5-Trichlorodienelactone <-> H(+) + 2,3,5-trichloromaleylacetic acid | intracellular | 3.1.1.45 | EPYR_00229 | -